# A6HBT4
Organism: Rattus norvegicus (translated from human by orthology)
Evidence: text mining, prediction, high-throughput screens or automatic expansion of pathway diagrams; not curated as such by hand
Identifier: A6HBT4

Text-mined or predicted regulation:
- Cdk1 (Cyclin-dependent kinase 1) acts on A6HBT4 [REACH, RLIMS-P, Sparser; PMID 28059702]
- E2f4 regulates transcription of A6HBT4 [HTRIdb, PAZAR, DoRothEA confidence D; PMID 17531812]
- Transcription factors without a cited paper, each regulates transcription of A6HBT4: A0A8I5ZMQ8 [ENCODE-proximal, PAZAR, DoRothEA confidence D]; Ets1, Foxa1, Gata3, Mitf, Spi1, Tal1, Tfap2c [PAZAR, DoRothEA confidence D]; Foxm1 [ReMap, DoRothEA confidence D]; Setdb1 [ENCODE-proximal]